# Sphingolipid metabolism - Roseibium algicola
KEGG pathway lagg00600
Organism: Roseibium algicola (Prokaryotes > Bacteria > Alphaproteobacteria > Roseibium)
Projected from a reference pathway through KEGG orthologs, so not all of it need apply to this organism.
Class: Metabolism > Lipid metabolism

Reactions:
* Digalactosylceramide => Galactosylceramide. Digalactosylceramide + H2O <=> Galactosylceramide + D-Galactose (R04019, EC 3.2.1.22). Catalysed by alpha-galactosidase: B0E33_17035.
* Sulfatide => Galactosylceramide. Sulfatide + H2O <=> Galactosylceramide + Sulfate (R04856, EC 3.1.6.1). Catalysed by arylsulfatase: B0E33_00160, B0E33_04160, B0E33_05750, B0E33_12755, B0E33_25265.
* Gangliotriaosylceramide-II3 sulfate => Lactosylceramide sulfate. Gangliotriaosylceramide-II3 sulfate + H2O <=> Lactosylceramide sulfate + N-Acetyl-D-galactosamine (R12963, EC 3.2.1.52). Catalysed by hexosaminidase: B0E33_27315.
* Globoside => alpha-D-Galactosyl-(1->4)-beta-D-galactosyl-(1->4)-beta-D-glucosyl-(1<->1)-ceramide. alpha-D-Galactosyl-(1->4)-beta-D-galactosyl-(1->4)-beta-D-glucosyl-(1<->1)-ceramide + N-Acetyl-D-galactosamine <=> Globoside + H2O (R04184, EC 3.2.1.52). Catalysed by hexosaminidase: B0E33_27315.
* alpha-D-Galactosyl-(1->4)-beta-D-galactosyl-(1->4)-beta-D-glucosyl-(1<->1)-ceramide => Lactosylceramide. alpha-D-Galactosyl-(1->4)-beta-D-galactosyl-(1->4)-beta-D-glucosyl-(1<->1)-ceramide + H2O <=> D-Galactose + Lactosylceramide (R03618, EC 3.2.1.22). Catalysed by alpha-galactosidase: B0E33_17035.
* N-Acetyl-D-galactosaminyl-(N-acetylneuraminyl)-D-galactosyl-D-glucosylceramide => GM3. N-Acetyl-D-galactosaminyl-(N-acetylneuraminyl)-D-galactosyl-D-glucosylceramide + H2O <=> GM3 + N-Acetyl-D-galactosamine (R04586, EC 3.2.1.52). Catalysed by hexosaminidase: B0E33_27315.
* GA2 => Lactosylceramide. GA2 + H2O <=> Lactosylceramide + N-Acetyl-D-galactosamine (R03492, EC 3.2.1.52). Catalysed by hexosaminidase: B0E33_27315.
